Organism: Rattus norvegicus (translated from human by orthology)
Modification: phosphorylation
Evidence: text mining, prediction, high-throughput screens or automatic expansion of pathway diagrams; not curated as such by hand; the effect may be indirect

Proteins and sites reported downstream:
Syk: Tyr317 [REACH; PMID 33201836]

Upstream protein: F1LV21